# PS > photorespiration > phosphoglycolate phosphatase

Organism: Eucalyptus grandis
Source: MapMan bin assignment (MapMan 3, Phytozome 201)

Genes assigned to this bin (3):
- LOC104426948 (phosphoglycolate phosphatase 1A, chloroplastic)
- LOC104430617 (phosphoglycolate phosphatase 2)
- LOC104445570 (phosphoglycolate phosphatase 2)

Identifier: 1.2.1
Parent bin: PS > photorespiration
